# LOC104247168 targets

Organism: Nicotiana sylvestris
Source: PlantRegMap

Genes with the motif in their promoter (342):
LOC104240584, LOC104234724, TRNAT-UGU, LOC104246785, LOC104232221, LOC104231276, LOC104213288, LOC104220485, LOC104242336, LOC104219477, LOC104236496, LOC104211473, LOC104236983, LOC104224199, LOC104236570, LOC104235031, LOC104219962, LOC104225316, LOC104212425, LOC104219358, LOC104247244, LOC104210346, LOC104225094, LOC104223550, LOC104235870,
LOC104216380, LOC104236811, LOC104216378, LOC104242820, LOC104218264, LOC104210974, LOC104239828, LOC104216865, LOC104219046, LOC104247876, LOC104248612, LOC104234948, LOC104233574, LOC104219773, LOC104245607, LOC104243843, LOC104235523, LOC104226681, LOC104242397, LOC104240682, LOC104236565, LOC104239129, LOC104233807, LOC104240710, LOC104249568,
LOC104212202, LOC104232135, LOC104242027, LOC104226153, LOC104243626, LOC104211710, LOC104245547, LOC104209970, LOC104242053, LOC104213654, LOC104217169, LOC104219973, LOC104241870, LOC104246457, LOC104215217, LOC104245015, LOC104218085, LOC104238434, LOC104217660, LOC104243466, TRNAM-CAU, LOC104247528, LOC104229988, LOC104212880, LOC104215382,
LOC104237868, LOC104244548, LOC104245298, LOC104237787, TRNAD-GUC, LOC104238038, LOC104210617, LOC104226116, LOC104224450, LOC104216648, LOC104240331, LOC104228404, LOC104232550, LOC104248820, LOC104239460, LOC104230740, LOC104215759, LOC104243323, LOC104244420, LOC104224368, LOC104226222, LOC104219965, LOC104219722, LOC104231107, LOC104246377,
LOC104218373, LOC104219979, LOC104211139, LOC104238189, LOC104226266, LOC104223934, LOC104237358, LOC104246493, LOC104239038, LOC104238902, LOC104247045, LOC104213122, LOC104246579, LOC104243473, LOC104236959, LOC104213756, LOC104230799, LOC104222902, LOC104248123, LOC104232837, LOC104229146, LOC104248907, LOC104228807, LOC104211918, LOC104242448,
LOC104238598, LOC104231753, LOC104217096, LOC104231231, LOC104232384, LOC104215596, LOC104225088, LOC104219251, LOC104227399, LOC104218634, LOC104243702, LOC104248406, LOC104225267, LOC104215460, LOC104246383, LOC104238651, LOC104248772, LOC104219260, LOC104221078, LOC104239346, LOC104237094, LOC104247494, LOC104226607, TRNAA-AGC, LOC104246035,
LOC104230756, LOC104223408, LOC104223964, TRNAW-CCA, LOC104213179, LOC104214947, LOC104248511, LOC104210273, LOC104216116, LOC104228492, LOC104228015, LOC104221024, LOC104244188, LOC104216487, LOC104243384, LOC104230982, LOC104224735, LOC104222704, LOC104234276, LOC104243586, LOC104213506, LOC104222501, LOC104242501, LOC104227764, LOC104240436,
LOC104217817, LOC104221369, LOC104232905, LOC104225622, LOC104228631, LOC104210120, LOC104250061, LOC104249955, LOC104227303, LOC104227596, LOC104246700, LOC104240168, LOC104243855, LOC104217883, LOC104214880, LOC104242269, LOC104212534, LOC104227049, LOC104247534, LOC104234831, LOC104243264, LOC104210283, LOC104234653, LOC104237388, LOC104248548,
LOC104244801, LOC104244593, LOC104236121, LOC104235238, LOC104228910, LOC104236614, LOC104223678, LOC104221036, LOC104212985, LOC104227364, LOC104223607, LOC104223296, LOC104214699, LOC104216354, LOC104232103, TRNAT-CGU, LOC104233362, LOC104214320, LOC104224683, LOC104223219, LOC104250018, LOC104238339, LOC104231505, LOC104241388, LOC104239381,
LOC104243367, LOC104230082, LOC104223059, LOC104238968, LOC104239720, LOC104222241, LOC104233386, LOC104233224, LOC104211150, LOC104221848, LOC104216592, LOC104248543, LOC104230540, LOC104231784, LOC104215879, LOC104219724, LOC104218034, LOC104230713, LOC104215502, LOC104230414, LOC104226480, LOC104228791, LOC104228750, LOC104221063, LOC104247260,
LOC104228958, LOC104224372, LOC104237724, LOC104226700, LOC104219664, LOC104249293, LOC104237480, LOC104222314, LOC104227129, LOC104238495, LOC104233609, LOC104234441, LOC104221930, LOC104236834, LOC104210840, LOC104243093, LOC104216127, LOC104214860, LOC104242272, LOC104218480, LOC104225252, LOC104214005, LOC104240614, LOC104212054, LOC104225336,
LOC104244457, LOC104242449, LOC104218225, LOC104218937, LOC104239220, LOC104233868, LOC104213112, LOC104227940, LOC104230836, LOC104217908, LOC104228028, LOC104245974, LOC104248634, LOC104212805, LOC104241800, LOC104244170, LOC104235637, LOC104248808, LOC104217874, LOC104215580, LOC104238699, LOC104228233, LOC104232792, LOC104227344, LOC104224714,
LOC104217935, LOC104244471, LOC104240491, LOC104226203, LOC104232083, LOC104238852, LOC104212815, LOC104215470, LOC104233918, LOC104230574, LOC104245537, LOC104214799, LOC104229874, LOC104228203, LOC104236988, LOC104213521, LOC104236984, LOC104234184, LOC104239702, LOC104233453, LOC104229288, LOC104214313, LOC104237916, LOC104239790, LOC104241536,
LOC104240866, LOC104243460, LOC104243721, LOC104248626, LOC104248277, LOC104217956, LOC104232129, LOC104247523, LOC104244655, LOC104240776, LOC104227992, LOC104213314, LOC104224131, LOC104225379, LOC104229812, LOC104245222, LOC104210980
